Target: F13a1
Organism: Mus musculus (translated from human by orthology)
Identifier: Q8BH61
Protein name: Coagulation factor XIII A chain

Regulation collected from pathway and interaction resources:
F2 (Prothrombin) activates F13a1 [HPRD, SPIKE, Wang; PMID 9546612]
Ar (Androgen receptor) regulates transcription of F13a1 [HTRIdb; PMID 20610535]
Ctnnb1 (Catenin beta-1) induces transcription of F13a1 [TFactS; PMID 12782598]
Ets1 (Protein C-ets-1) induces transcription of F13a1 [RegNetwork, TRED, TRRUST, DoRothEA confidence A; PMID 10037697]
Gata1 (Erythroid transcription factor) induces transcription of F13a1 [TFactS, TRRUST, DoRothEA confidence D; PMID 10037697]
Binding partners, no direction known: F13a1 [HINT, HPRD; PMID 2184890, 2365049, 24115223, 7660355, 7913750, 7920263, 9515726, 9988734]; F13b [BioGRID, HINT, HPRD, Wang; PMID 8905624, 2491853]; Fgg [HPRD, SPIKE; PMID 10828988, 8905624, 16189514]